Carbohydrate metabolism > fermentation > acetic acid biosynthesis > aldehyde dehydrogenase (ALDH2B)
Ananas comosus, MapMan bin assignment (PLAZA 5.0)

Identifier: 3.11.1.3
Parent bin: Carbohydrate metabolism > fermentation > acetic acid biosynthesis

Genes assigned to this bin (1):
- LOC109711737 (aldehyde dehydrogenase family 2 member B7, mitochondrial-like)
